Protein biosynthesis > ribosome biogenesis > large ribosomal subunit (LSU) > LSU proteome > component eL19
Physcomitrium patens, MapMan bin assignment (MapMan store resource 542)

Identifier: 17.1.2.1.20
Parent bin: Protein biosynthesis > ribosome biogenesis > large ribosomal subunit (LSU) > LSU proteome

Genes assigned to this bin (8):
- pp3c15_5130v3.1
- pp3c15_5140v3.1
- pp3c21_11230v3.1
- pp3c22_9980v3.1
- pp3c18_14440v3.1
- pp3c25_8800v3.1
- pp3c9_14720v3.1
- pp3c16_410v3.1
